Organism: Spirodela polyrhiza
Source: MapMan bin assignment (MapMan store resource 545)

Subgroup 3 (1):
spipo6g0045600

Substate (1):
spipo8g0044700

Substate (1):
spipo0g0007900

Substate (1):
spipo4g0036400

Substate (1):
spipo1g0047600

Subgroup 8 (4):
spipo3g0085200, spipo6g0038500, spipo3g0051700, spipo29g0026500

Subgroup 9 (4):
spipo13g0009900, spipo5g0020500, spipo6g0060400, spipo7g0040600

Subgroup 10 (4):
spipo24g0006800, spipo12g0046000, spipo2g0097500, spipo28g0011700

Subgroup 11 (1):
spipo9g0019500

MapMan bin: Protein homeostasis > ubiquitin-proteasome system > ubiquitin-fold protein conjugation > Cullin-based ubiquitylation complexes > CUL3-BTB E3 ubiquitin ligase complexes > BTB/POZ substrate adaptor activities
Identifier: 19.2.2.8.2.2
Parent bin: Protein homeostasis > ubiquitin-proteasome system > ubiquitin-fold protein conjugation > Cullin-based ubiquitylation complexes > CUL3-BTB E3 ubiquitin ligase complexes
Child terms with annotated genes: Protein homeostasis > ubiquitin-proteasome system > ubiquitin-fold protein conjugation > Cullin-based ubiquitylation complexes > CUL3-BTB E3 ubiquitin ligase complexes > BTB/POZ substrate adaptor activities > substrate adaptor (SETH6) (1); Protein homeostasis > ubiquitin-proteasome system > ubiquitin-fold protein conjugation > Cullin-based ubiquitylation complexes > CUL3-BTB E3 ubiquitin ligase complexes > BTB/POZ substrate adaptor activities > substate adaptor (LRB) (1); Protein homeostasis > ubiquitin-proteasome system > ubiquitin-fold protein conjugation > Cullin-based ubiquitylation complexes > CUL3-BTB E3 ubiquitin ligase complexes > BTB/POZ substrate adaptor activities > substate adaptor (FBL) (1); Protein homeostasis > ubiquitin-proteasome system > ubiquitin-fold protein conjugation > Cullin-based ubiquitylation complexes > CUL3-BTB E3 ubiquitin ligase complexes > BTB/POZ substrate adaptor activities > substate adaptor (BT) (1); Protein homeostasis > ubiquitin-proteasome system > ubiquitin-fold protein conjugation > Cullin-based ubiquitylation complexes > CUL3-BTB E3 ubiquitin ligase complexes > BTB/POZ substrate adaptor activities > substate adaptor (BPH1) (1); Protein homeostasis > ubiquitin-proteasome system > ubiquitin-fold protein conjugation > Cullin-based ubiquitylation complexes > CUL3-BTB E3 ubiquitin ligase complexes > BTB/POZ substrate adaptor activities > substrate adaptor (BPM) (4); Protein homeostasis > ubiquitin-proteasome system > ubiquitin-fold protein conjugation > Cullin-based ubiquitylation complexes > CUL3-BTB E3 ubiquitin ligase complexes > BTB/POZ substrate adaptor activities > substrate adaptor (AHT) (4); Protein homeostasis > ubiquitin-proteasome system > ubiquitin-fold protein conjugation > Cullin-based ubiquitylation complexes > CUL3-BTB E3 ubiquitin ligase complexes > BTB/POZ substrate adaptor activities > substrate adaptor (NPY) (4); Protein homeostasis > ubiquitin-proteasome system > ubiquitin-fold protein conjugation > Cullin-based ubiquitylation complexes > CUL3-BTB E3 ubiquitin ligase complexes > BTB/POZ substrate adaptor activities > substrate adaptor (NCL/NCH) (1)
